Steroid hormone biosynthesis in Eikenella exigua
Subsystem of 2528037.3 (emmamglass/ProbioticsAndWomensHealth), a genome-scale metabolic model of Eikenella exigua. It holds 8 reactions and 1 gene.
The model file names no subsystems; reactions are grouped by the subsystem or pathway that their identifiers have in BiGG, VMH, KEGG or MetaCyc, so a group may be only a fragment of its pathway.
Identifiers like bpsl:WS57_00690 are KEGG genes, often of other species, which seem to stand in for this genome's matching genes.

- Cortodoxone + NADH + H+ <=> 17alpha,21-Dihydroxypregnenolone + NAD in the cytosol. 11-Deoxycortisol delta5-delat4-isomerase (EC 1.1.1.145, 5.3.3.1), encoded by bpsl:WS57_00690.
- DHA + NAD <=> Androstenedione + NADH + H+ in the cytosol. 3Beta-Hydroxyandrost-5-En-17-One:Nad+ 3-Oxidoreductase/Delta5-Delta-4 Isomerase (EC 1.1.1.145, 5.3.3.1), encoded by bpsl:WS57_00690.
- Testosterone + NADH + H+ <=> Androstenediol + NAD in the cytosol. Testosterone delta5-delat4-isomerase (EC 1.1.1.145, 5.3.3.1), encoded by bpsl:WS57_00690.
- 4-Androsten-16alpha-ol-3,17-dione + NADH + H+ <=> 16alpha-Hydroxydehydroepiandrosterone + NAD in the cytosol. 16alpha-Hydroxyandrost-4-ene-3,17-dione delta5-delat4-isomerase (EC 1.1.1.145, 5.3.3.1), encoded by bpsl:WS57_00690.
- Pregnenolone + NAD <=> Progesterone + NADH + H+ in the cytosol. Pregnenolone:NAD+ 3-oxidoreductase (EC 1.1.1.145, 5.3.3.1), encoded by bpsl:WS57_00690.
- Cortisol + NADH + H+ <=> 11beta,17alpha,21-Trihydroxypregnenolone + NAD in the cytosol. Cortisol delta5-delat4-isomerase (EC 1.1.1.145, 5.3.3.1), encoded by bpsl:WS57_00690.
- 21-Hydroxypregnenolone + NAD <=> DOC + NADH + H+ in the cytosol. 21-Hydroxypregnenolone:NAD+ 3-oxidoreductase (EC 1.1.1.145, 5.3.3.1), encoded by bpsl:WS57_00690.
- 17alpha-Hydroxypregnenolone + NAD <=> 17alpha-Hydroxyprogesterone + NADH + H+ in the cytosol. 17alpha-Hydroxypregnenolone:NAD+ 3-oxidoreductase (EC 1.1.1.145, 5.3.3.1), encoded by bpsl:WS57_00690.